Mammary gland development: pregnancy and lactation - stage 3 of 4
Organism: Pan troglodytes. WikiPathways WP2817.
This pathway was inferred from Homo sapiens pathway WP2817.gpml (WP2817_r135666) with a 81.0% conversion rate.
Classified as: regulatory pathway; milk secreting cell

The secondary mammary gland can be inactive or active. It becomes active during pregnancy and lactation, when there is a formation of alveoli, the structure responsible for milk production. 
There are four signal inputs for the mammary gland development during pregnancy and lactation: (1) prolactin receptor (PRLR), (2) epidermal growth factor receptors (ERBB1, ERBB2, ERBB3 and ERBB4), (3) estrogen receptors (ESR1 and ESR2) and (4) progesterone receptor (PGR).
In the first case, PRL binds to PRLR, allowing its phosphorylation by JAK2, and the consequent coupling of STAT5 [http://www.ncbi.nlm.nih.gov/pubmed/16231422 1]. JAK2 phosphorylates STAT5, allowing its migration to nucleus. STAT5 target genes are related to proliferation (TNFSF11, CCND1), differentiation (CSN2, WFDC, ELF5, GJB2) and survival (BCL2L1) [http://www.ncbi.nlm.nih.gov/pubmed/16231422 1]. CEBPA and CEBPB are related to the balance between proliferation and differentiation of epithelial cells [http://www.ncbi.nlm.nih.gov/pubmed/9513715 2]. The TNFSF11/ TNFRSF11A pathway is associated with proliferation [http://www.ncbi.nlm.nih.gov/pubmed/16231422 1]. MYC, galanin and PTPN1 are regulators of the JAK2/STAT5 pathway and UFS are implicated in cell cycle control [http://www.ncbi.nlm.nih.gov/pubmed/16231422 1] [http://www.ncbi.nlm.nih.gov/pubmed/15689376 3] [http://www.ncbi.nlm.nih.gov/pubmed/12907752 4] [http://www.ncbi.nlm.nih.gov/pubmed/23154416 5].
In the second case, NRG binds to one of its receptors (ERBB1, ERBB2, ERBB3 or ERBB4) and the signal is transmitted  by ERBB4  to  STAT5, from where it follows as described above [http://www.ncbi.nlm.nih.gov/pubmed/16231422 1]. ERBB4 substitutes JAK2 by phosphorylating STAT5.
Finally, in the last two cases, estrogen binds to its receptors, ESR1 and ESR2, and stimulates PGR [http://www.ncbi.nlm.nih.gov/pubmed/16231422 1]. ESR1, ESR2 and PGR are associated with proliferation. ESR1 also affects adhesion through induction of TTC9, which interacts with TPM3 (a protein associated with actin filaments), playing a role in involution [http://www.ncbi.nlm.nih.gov/pubmed/22917536 6].
PNCK appears to negatively regulate EGFR and MAPK signaling during pregnancy [http://www.ncbi.nlm.nih.gov/pubmed/18562482 7]. ATP2C2 is co-expressed with the component of Calcium influx channel encoded by ORAI1.  Together, they regulate Ca2+ uptake, influencing differentiation and supporting the large calcium transport requirements for milk secretion during lactation [http://www.ncbi.nlm.nih.gov/pubmed/23840669 8].

How the pathway is wired:
- [Embryonic development] -> [Puberty]
- [Puberty] -> [Pregnancy and lactation]
- [Pregnancy and lactation] -> [Involution]
- (CEBPA, CEBPB) -> CSN2 (PMID 9513715)
- YY1 -> CSN2 (PMID 9513715)
- PNCK -| EGFR (PMID 18562482)
- EGFR -> MAPK (PMID 18562482)
- CEBPB -> Proliferation (dashed line; PMID 9513715)
- CEBPB -| CEBPA (PMID 9513715)
- CEBPA -> Differentiation (dashed line; PMID 9513715)
- GAL -> PRL (PMID 16231422)
- PRL -> PRLR (PMID 16231422)
- PRLR -> MAPK (PMID 16231422)
- PRLR -> (STAT5A, STAT5B) (PMID 16231422)
- (STAT5A, STAT5B) stimulates CSN2 (PMID 16231422)
- (STAT5A, STAT5B) stimulates WFDC (PMID 16231422)
- (STAT5A, STAT5B) stimulates ELF5 (PMID 16231422)
- (STAT5A, STAT5B) stimulates GJB2 (PMID 16231422)
- (STAT5A, STAT5B) stimulates BCL2L1 (PMID 16231422)
- (STAT5A, STAT5B) stimulates TNFSF11 (PMID 16231422)
- (STAT5A, STAT5B) stimulates CCND1 (PMID 16231422)
- ELF5 -> WFDC (PMID 16231422)
- GJB2 -> none (dashed line)
- BCL2L1 -> BCL2L1 (dashed line)
- TNFSF11 -> TNFRSF11A (PMID 16231422)
- TNFRSF11A -> CHUK (PMID 16231422)
- CHUK -> NFKB (PMID 16231422)
- NFKB -> CCND1 (PMID 16231422)
- PTPN1 -| (STAT5A, STAT5B) (PMID 23154416)
- PTPN1 -| PGR (dashed line; PMID 23154416)
- PGR -> TNFRSF11A (dashed line; PMID 16231422)
- NR3C1 -> CSN2 (PMID 9513715)
- NR3C1 -> WFDC (PMID 9513715)
- NFI -> WFDC (PMID 9513715)
- NRG1 -> EGFR (PMID 16231422)
- NRG1 -> ERBB2 (PMID 16231422)
- NRG1 -> ERBB3 (PMID 16231422)
- NRG1 -> ERBB4 (PMID 16231422)
- ERBB4 -> (STAT5A, STAT5B) (PMID 16231422)
- GAL -> (STAT5A, STAT5B) (PMID 16231422)
- ATP2C2 is linked to ORAI1 (PMID 23840669)
- MYC -> DNA
- DNA -> STAT5 (PMID 15689376)
- DNA -| CAV1 (PMID 15689376)
- DNA -> USF (PMID 12907752)
- STAT5 -> (STAT5A, STAT5B) (dashed line)
- CAV1 -| JAK2 (PMID 16231422)
- JAK2 -> (STAT5A, STAT5B)
- JAK2 -> PRLR (PMID 16231422)
- USF2 stimulates EIF4E (PMID 12907752)
- USF2 stimulates EIF4G (PMID 12907752)
- USF2 -> Oxytocin (dashed line; PMID 12907752)
- Estrogen -> ESR1 (PMID 16231422)
- Estrogen -> ESR2 (PMID 16231422)
- ESR1 stimulates TTC9 (PMID 22917536)
- ESR1 stimulates PGR (PMID 16231422)
- TTC9 -> TPM3 (PMID 22917536)
- TPM3 -> [Involution] (dashed line)
- ESR2 stimulates PGR (PMID 16231422)
- Progesterone -> PGR (PMID 16231422)

Members (36): ORAI1, ERBB2, CCND1, PGR, YY1, PRL, GAL, TTC9, TPM3, BCL2L1, TNFSF11, EGFR, EIF4E, MYC, PNCK, PTPN1, ELF5, CHUK, CAV1, ESR2, JAK2, GJB2, ERBB4, NRG1, ERBB3, CSN2, ESR1, USF2, CEBPA, CEBPB, ATP2C2, NR3C1, TNFRSF11A, PRLR, STAT5A, STAT5B

Compounds: Estrogen, Oxytocin, Progesterone, DNA

Linked pathways: Puberty; Involution; Pregnancy and lactation; Embryonic development
Diagram labels: Mammary gland development pathway; MAPK signaling; Milk proteins; Gap junction; Mitochondria
Notes on components:
- GAL: "Galanin" originally
References:
- Hadsell DL et al. (2003) Diminished milk synthesis in upstream stimulatory factor 2 null mice is associated with decreased circulating oxytocin and decreased mammary gland expression of eukaryotic initiation factors 4E and 4G. Mol Endocrinol. PMID 12907752
- Rosen JM et al. (1998) Composite response elements mediate hormonal and developmental regulation of milk protein gene expression. Biochem Soc Symp. PMID 9513715
- Hennighausen L et al. (2005) Information networks in the mammary gland. Nat Rev Mol Cell Biol. PMID 16231422
- Deb TB et al. (2008) Pregnancy-upregulated nonubiquitous calmodulin kinase induces ligand-independent EGFR degradation. Am J Physiol Cell Physiol. PMID 18562482
- Blakely CM et al. (2005) Developmental stage determines the effects of MYC in the mammary epithelium. Development. PMID 15689376
- Cross BM et al. (2013) SPCA2 regulates Orai1 trafficking and store independent Ca2+ entry in a model of lactation. PLoS One. PMID 23840669
- Shrestha S et al. (2012) The local microenvironment instigates the regulation of mammary tetratricopeptide repeat domain 9A during lactation and involution through local regulation of the activity of estrogen receptor α. Biochem Biophys Res Commun. PMID 22917536
- Milani ES et al. (2013) Protein tyrosine phosphatase 1B restrains mammary alveologenesis and secretory differentiation. Development. PMID 23154416